A KEGG organism pathway
Organism: Pteropus alecto (black flying fox) (Eukaryotes > Animals > Mammals > Chiroptera)
Projected from a reference pathway through KEGG orthologs, so not all of it need apply to this organism.

Reaction sequence 1:
(1) L-Ornithine <=> L-Glutamate 5-semialdehyde. L-Ornithine + 2-Oxoglutarate <=> L-Glutamate 5-semialdehyde + L-Glutamate (R00667, EC 2.6.1.13). Catalysed by ornithine--oxo-acid transaminase: OAT (102881968).
(2) L-Glutamate 5-semialdehyde <=> (S)-1-Pyrroline-5-carboxylate. L-Glutamate 5-semialdehyde <=> (S)-1-Pyrroline-5-carboxylate + H2O (R03314). Non-enzymatic.
(3) (S)-1-Pyrroline-5-carboxylate <=> L-Proline. L-Proline + NAD+ <=> (S)-1-Pyrroline-5-carboxylate + NADH + H+ (R01248, EC 1.5.1.2). Catalysed by pyrroline-5-carboxylate reductase: PYCR1 (102880853), PYCR3 (102883220), PYCR2 (102883398). Alternatively: L-Proline + NADP+ <=> (S)-1-Pyrroline-5-carboxylate + NADPH + H+ (R01251, EC 1.5.1.2). Catalysed by pyrroline-5-carboxylate reductase: PYCR1, PYCR3, PYCR2.
(4) L-Proline => (S)-1-Pyrroline-5-carboxylate. L-Proline + Quinone <=> (S)-1-Pyrroline-5-carboxylate + Hydroquinone (R01253, EC 1.5.5.2). Catalysed by proline dehydrogenase: 102888178.

Reaction sequence 2:
(1) L-Arginine <=> Guanidinoacetate. L-Arginine + Glycine <=> L-Ornithine + Guanidinoacetate (R00565, EC 2.1.4.1). Catalysed by glycine amidinotransferase: GATM (102894268).
(2) Guanidinoacetate => Creatine. S-Adenosyl-L-methionine + Guanidinoacetate <=> S-Adenosyl-L-homocysteine + Creatine (R01883, EC 2.1.1.2). Catalysed by guanidinoacetate N-methyltransferase: GAMT (102878441).
(3) Creatine => Phosphocreatine. ATP + Creatine <=> ADP + Phosphocreatine (R01881, EC 2.7.3.2). Catalysed by creatine kinase: CKMT2 (102879754), 102880033, CKB (102881874); creatine kinase M-type: CKM (102890804).
(4) Phosphocreatine => Creatinine. Phosphocreatine <=> Creatinine + Orthophosphate (R07420). Non-enzymatic.

Reaction sequence 3:
(1) L-Glutamate => L-Glutamyl 5-phosphate. ATP + L-Glutamate <=> ADP + L-Glutamyl 5-phosphate (R00239, EC 2.7.2.11). Catalysed by delta-1-pyrroline-5-carboxylate synthetase: ALDH18A1 (102891029).
(2) L-Glutamyl 5-phosphate => L-Glutamate 5-semialdehyde. L-Glutamate 5-semialdehyde + Orthophosphate + NADP+ <=> L-Glutamyl 5-phosphate + NADPH + H+ (R03313, EC 1.2.1.41). Catalysed by delta-1-pyrroline-5-carboxylate synthetase: ALDH18A1.
(3) L-Glutamate 5-semialdehyde <=> (S)-1-Pyrroline-5-carboxylate. L-Glutamate 5-semialdehyde <=> (S)-1-Pyrroline-5-carboxylate + H2O (R03314). Non-enzymatic.
(4) (S)-1-Pyrroline-5-carboxylate <=> L-Proline. Reaction R01251 (PYCR1, PYCR3, PYCR2), as in step 3 of reaction sequence 1.

Reaction sequence 4:
(1) L-Arginine => L-Ornithine. L-Arginine + H2O <=> L-Ornithine + Urea (R00551, EC 3.5.3.1). Catalysed by arginase: ARG2 (102885757), ARG1 (102897985).
(2) L-Ornithine => Putrescine. L-Ornithine <=> Putrescine + CO2 (R00670, EC 4.1.1.17). Catalysed by ornithine decarboxylase: ODC1 (102896265).

Reaction sequence 5 (genes listed for only part of it):
(1) Putrescine => N-Acetylputrescine. Reaction R01156. No gene is listed for this step.
(2) N-Acetylputrescine => N4-Acetylaminobutanal. N-Acetylputrescine + H2O + Oxygen <=> N4-Acetylaminobutanal + Ammonia + Hydrogen peroxide (R04025, EC 1.4.3.4). Catalysed by monoamine oxidase: MAOA (102878757), MAOB (102879012).
(3) N4-Acetylaminobutanal => 4-Acetamidobutanoate. N4-Acetylaminobutanal + NAD+ + H2O <=> 4-Acetamidobutanoate + NADH + H+ (R05050, EC 1.2.1.3). Catalysed by aldehyde dehydrogenase (NAD+): ALDH2 (102881703), ALDH16A1 (102881757), ALDH1B1 (102884824), ALDH3A2 (102896089); aldehyde dehydrogenase family 9 member A1: ALDH9A1 (102890956); aldehyde dehydrogenase family 7 member A1: ALDH7A1 (102880590).
(4) 4-Acetamidobutanoate => 4-Aminobutanoate. Reaction R01987. No gene is listed for this step.

Reaction sequence 6 (genes listed for only part of it):
(1) L-Arginine => Agmatine. L-Arginine <=> Agmatine + CO2 (R00566, EC 4.1.1.19). Catalysed by arginine decarboxylase: AZIN2 (102885886).
(2) Agmatine => Putrescine. Reaction R01157. No gene is listed for this step.
(3) New starting compound: S-Adenosyl-L-methionine => S-Adenosylmethioninamine. S-Adenosyl-L-methionine + H+ <=> S-Adenosylmethioninamine + CO2 (R00178, EC 4.1.1.50). Catalysed by S-adenosylmethionine decarboxylase: AMD1 (102895127).
(4) S-Adenosylmethioninamine + Putrescine => Spermidine. S-Adenosylmethioninamine + Putrescine <=> 5'-Methylthioadenosine + Spermidine (R01920, EC 2.5.1.16). Catalysed by spermidine synthase: SRM (102881651).

Further reactions:
* L-Glutamate 5-semialdehyde => L-Glutamate. L-Glutamate 5-semialdehyde + NADP+ + H2O <=> L-Glutamate + NADPH + H+ (R13148, EC 1.2.1.88). Catalysed by 1-pyrroline-5-carboxylate dehydrogenase: ALDH4A1 (102891778).
* L-Arginine => N(omega)-Hydroxyarginine. L-Arginine + Oxygen + NADPH + H+ <=> N(omega)-Hydroxyarginine + NADP+ + H2O (R00558, EC 1.14.13.39). Catalysed by nitric-oxide synthase, brain: NOS1 (102884569); nitric-oxide synthase, inducible: NOS2 (102878456); nitric-oxide synthase, endothelial: NOS3 (102879945).
* N(omega)-Hydroxyarginine => Nitric oxide. NADPH + 2 N(omega)-Hydroxyarginine + 2 Oxygen + H+ <=> NADP+ + 2 Nitric oxide + 2 L-Citrulline + 2 H2O (R00111, EC 1.14.13.39). Catalysed by nitric-oxide synthase, brain: NOS1; nitric-oxide synthase, inducible: NOS2; nitric-oxide synthase, endothelial: NOS3.
* 4-Guanidinobutanoate <=> 4-Aminobutanoate. 4-Guanidinobutanoate + H2O <=> 4-Aminobutanoate + Urea (R01990, EC 3.5.3.7). Catalysed by taurocyamine/4-guanidinobutanoate/3-guanidinopropanoate hydrolase: AGMAT (102878076).
* 4-Aminobutanoate => 4-Guanidinobutanoate. L-Arginine + 4-Aminobutanoate <=> L-Ornithine + 4-Guanidinobutanoate (R01989, EC 2.1.4.1). Catalysed by glycine amidinotransferase: GATM.
* 4-Aminobutanoate <=> Homocarnosine. ATP + L-Histidine + 4-Aminobutanoate <=> ADP + Orthophosphate + Homocarnosine (R01991, EC 6.3.2.11). Catalysed by carnosine synthase: CARNS1 (102891454).
* 4-Aminobutanoate => Homocarnosine. Homocarnosine + H2O <=> 4-Aminobutanoate + L-Histidine (R01992, EC 3.4.13.18, 3.4.13.20). Catalysed by beta-Ala-His dipeptidase: CNDP1 (102890418); cytosolic nonspecific dipeptidase: CNDP2 (102880342).
* Putrescine => 4-Aminobutyraldehyde. Putrescine + Oxygen + H2O <=> 4-Aminobutyraldehyde + Ammonia + Hydrogen peroxide (R01151, EC 1.4.3.22). Catalysed by diamine oxidase: AOC1 (102880369).
* 4-Aminobutyraldehyde => 4-Aminobutanoate. 4-Aminobutyraldehyde + NADP+ + H2O <=> 4-Aminobutanoate + NADPH + H+ (R01986, EC 1.2.1.3). Catalysed by aldehyde dehydrogenase (NAD+): ALDH2, ALDH16A1, ALDH1B1, ALDH3A2; aldehyde dehydrogenase family 9 member A1: ALDH9A1; aldehyde dehydrogenase family 7 member A1: ALDH7A1.
* 4-Aminobutyraldehyde => 4-Aminobutanoate. 4-Aminobutyraldehyde + NAD+ + H2O <=> 4-Aminobutanoate + NADH + H+ (R02549, EC 1.2.1.3). Catalysed by aldehyde dehydrogenase (NAD+): ALDH2, ALDH16A1, ALDH1B1, ALDH3A2; aldehyde dehydrogenase family 9 member A1: ALDH9A1; aldehyde dehydrogenase family 7 member A1: ALDH7A1.
* Putrescine => N-Acetylputrescine. Acetyl-CoA + Putrescine <=> CoA + N-Acetylputrescine (R01154, EC 2.3.1.57). Catalysed by diamine N-acetyltransferase: SAT2 (102889105), SAT1 (102898837).
* S-Adenosylmethioninamine + Spermidine => Spermine. S-Adenosylmethioninamine + Spermidine <=> 5'-Methylthioadenosine + Spermine (R02869, EC 2.5.1.22). Catalysed by spermine synthase: SMS (102896435).
* Spermine => Spermidine. Spermine + Oxygen + H2O <=> Spermidine + 3-Aminopropanal + Hydrogen peroxide (R09076, EC 1.5.3.16). Catalysed by spermine oxidase: SMOX (102891646).
* L-Glutamate 5-semialdehyde => L-Glutamate. L-Glutamate 5-semialdehyde + NAD+ + H2O <=> L-Glutamate + NADH + H+ (R00245, EC 1.2.1.88). Catalysed by 1-pyrroline-5-carboxylate dehydrogenase: ALDH4A1.
* (S)-1-Pyrroline-5-carboxylate => L-Glutamate. (S)-1-Pyrroline-5-carboxylate + NAD+ + 2 H2O <=> L-Glutamate + NADH + H+ (R00707, EC 1.2.1.88). Catalysed by 1-pyrroline-5-carboxylate dehydrogenase: ALDH4A1.
* L-Proline => Hydroxyproline. L-Proline + 2-Oxoglutarate + Oxygen <=> Hydroxyproline + Succinate + CO2 (R01252, EC 1.14.11.2). Catalysed by prolyl 4-hydroxylase: P4HA3 (102882040), P4HA1 (102885589), P4HA2 (102892298).
* Hydroxyproline => L-1-Pyrroline-3-hydroxy-5-carboxylate. Hydroxyproline + Quinone <=> L-1-Pyrroline-3-hydroxy-5-carboxylate + Hydroquinone (R03295, EC 1.5.5.3). Catalysed by hydroxyproline dehydrogenase: PRODH2 (102881173).
* L-1-Pyrroline-3-hydroxy-5-carboxylate => Hydroxyproline. Hydroxyproline + NAD+ <=> L-1-Pyrroline-3-hydroxy-5-carboxylate + NADH + H+ (R03291, EC 1.5.1.2). Catalysed by pyrroline-5-carboxylate reductase: PYCR1, PYCR3, PYCR2.
* L-1-Pyrroline-3-hydroxy-5-carboxylate => Hydroxyproline. Hydroxyproline + NADP+ <=> L-1-Pyrroline-3-hydroxy-5-carboxylate + NADPH + H+ (R03293, EC 1.5.1.2). Catalysed by pyrroline-5-carboxylate reductase: PYCR1, PYCR3, PYCR2.
* L-4-Hydroxyglutamate semialdehyde => L-erythro-4-Hydroxyglutamate. L-erythro-4-Hydroxyglutamate + NADH + H+ <=> L-4-Hydroxyglutamate semialdehyde + NAD+ + H2O (R05051, EC 1.2.1.88). Catalysed by 1-pyrroline-5-carboxylate dehydrogenase: ALDH4A1.
* L-erythro-4-Hydroxyglutamate => (4R)-4-Hydroxy-2-oxoglutarate. L-erythro-4-Hydroxyglutamate + 2-Oxoglutarate <=> (4R)-4-Hydroxy-2-oxoglutarate + L-Glutamate (R05052, EC 2.6.1.1). Catalysed by aspartate aminotransferase, cytoplasmic: GOT1L1 (102880173), GOT1 (102881255); aspartate aminotransferase, mitochondrial: GOT2 (102888728).
* (4R)-4-Hydroxy-2-oxoglutarate => Glyoxylate + Pyruvate. (4R)-4-Hydroxy-2-oxoglutarate <=> Pyruvate + Glyoxylate (R00471, EC 4.1.3.16). Catalysed by 4-hydroxy-2-oxoglutarate aldolase: HOGA1 (102884382).
* L-1-Pyrroline-3-hydroxy-5-carboxylate => L-erythro-4-Hydroxyglutamate. L-1-Pyrroline-3-hydroxy-5-carboxylate + NAD+ + 2 H2O <=> L-erythro-4-Hydroxyglutamate + NADH + H+ (R04444, EC 1.2.1.88). Catalysed by 1-pyrroline-5-carboxylate dehydrogenase: ALDH4A1.
* L-1-Pyrroline-3-hydroxy-5-carboxylate => L-erythro-4-Hydroxyglutamate. L-1-Pyrroline-3-hydroxy-5-carboxylate + NADP+ + 2 H2O <=> L-erythro-4-Hydroxyglutamate + NADPH + H+ (R04445, EC 1.2.1.88). Catalysed by 1-pyrroline-5-carboxylate dehydrogenase: ALDH4A1.
* D-Proline => 1-Pyrroline-2-carboxylate. D-Proline + Oxygen <=> 1-Pyrroline-2-carboxylate + Hydrogen peroxide (R02894, EC 1.4.3.3). Catalysed by D-amino-acid oxidase: DAO (102889021).
* Peptide => L-Proline. Peptide + H2O <=> L-Proline + Peptide (R00135, EC 3.4.11.5). Catalysed by cytosol aminopeptidase: LAP3 (102883497).
* trans-3-Hydroxy-L-proline => 1-Pyrroline-2-carboxylate. trans-3-Hydroxy-L-proline <=> 1-Pyrroline-2-carboxylate + H2O (R04374, EC 4.2.1.77). Catalysed by trans-L-3-hydroxyproline dehydratase: L3HYPDH (102892379).

The pathway described above: Arginine and proline metabolism - Pteropus alecto (black flying fox)
KEGG pathway pale00330
Class: Metabolism > Amino acid metabolism

Modules complete in this genome:
* Polyamine biosynthesis, arginine => ornithine => putrescine (M00134)
* GABA biosynthesis, eukaryotes, putrescine => GABA (M00135)
* Creatine pathway (M00047)
* Proline biosynthesis, glutamate => proline (M00015)
* Proline degradation, proline => glutamate (M00970)
* Proline metabolism (M00972)
